MapMan bin: Enzyme classification > EC_5 isomerases > EC_5.3 intramolecular oxidoreductase
Species: Prasinoderma coloniale
Database: MapMan bin assignment (PLAZA 5.0)
Identifier: 50.5.3
Parent bin: Enzyme classification > EC_5 isomerases

Genes assigned to this bin (2):
- PRCOL_00002950
- PRCOL_00004705
